Organism: Oryzias melastigma. Proteins placed by automatic annotation (unreviewed entries).

Sub-pathway: 5-aminolevulinate from glycine
Step 1 of 1: 5-aminolevulinate synthase (EC 2.3.1.37). Genes: ENSOMEG00000000855.1 (A0A3B3D2Q3), ENSOMEG00000019729.1 (A0A3B3DW14)
  succinyl-CoA + glycine + H(+) = 5-aminolevulinate + CO2 + CoA [RHEA:12921]

Sub-pathway: coproporphyrinogen-III from 5-aminolevulinate
Step 1 of 4: porphobilinogen synthase (EC 4.2.1.24). Genes: ENSOMEG00000016563.1 (A0A3B3CD77)
  2 5-aminolevulinate = porphobilinogen + 2 H2O + H(+) [RHEA:24064]
Step 3 of 4: uroporphyrinogen-III synthase (EC 4.2.1.75). Genes: ENSOMEG00000010827.1 (A0A3B3BV65)
  hydroxymethylbilane = uroporphyrinogen III + H2O [RHEA:18965]
Step 4 of 4: uroporphyrinogen decarboxylase (EC 4.1.1.37). Genes: ENSOMEG00000014283.1 (A0A3B3DJ99)
  uroporphyrinogen III + 4 H(+) = coproporphyrinogen III + 4 CO2 [RHEA:19865]
  uroporphyrinogen I + 4 H(+) = coproporphyrinogen I + 4 CO2 [RHEA:31239]

Sub-pathway: protoporphyrinogen-IX from coproporphyrinogen-III (O2 route)
Step 1 of 1: coproporphyrinogen oxidase (EC 1.3.3.3). Genes: ENSOMEG00000013631.1 (A0A3B3C345)
  coproporphyrinogen III + O2 + 2 H(+) = protoporphyrinogen IX + 2 CO2 + 2 H2O [RHEA:18257]

Sub-pathway: protoporphyrin-IX from protoporphyrinogen-IX
Step 1 of 1: protoporphyrinogen oxidase (EC 1.3.3.4). Genes: ENSOMEG00000019389.1 (A0A3B3DTY9)
  protoporphyrinogen IX + 3 O2 = protoporphyrin IX + 3 H2O2 [RHEA:25576]

Pathway: protoporphyrin-IX biosynthesis (porphyrin-containing compound metabolism) in Oryzias melastigma.
